Terpenoid backbone biosynthesis - Streptomyces armeniacus
KEGG pathway sarm00900
Organism: Streptomyces armeniacus (Prokaryotes > Bacteria > Actinomycetota > Streptomyces)
Derived from the reference map by orthology, which does not show that the pathway is active here.
Class: Metabolism > Metabolism of terpenoids and polyketides

## C10-C20 isoprenoid biosynthesis, bacteria (module M00364, complete in this genome)
1. Dimethylallyl diphosphate + Isopentenyl diphosphate => Geranyl diphosphate. Dimethylallyl diphosphate + Isopentenyl diphosphate <=> Diphosphate + Geranyl diphosphate (R01658, EC 2.5.1.1). Catalysed by geranylgeranyl diphosphate synthase, type I: DVA86_08020, DVA86_08815, DVA86_34765.
2. Geranyl diphosphate + Isopentenyl diphosphate => trans,trans-Farnesyl diphosphate. Geranyl diphosphate + Isopentenyl diphosphate <=> Diphosphate + trans,trans-Farnesyl diphosphate (R02003, EC 2.5.1.10). Catalysed by geranylgeranyl diphosphate synthase, type I: DVA86_08020, DVA86_08815, DVA86_34765.
3. trans,trans-Farnesyl diphosphate + Isopentenyl diphosphate => Geranylgeranyl diphosphate. trans,trans-Farnesyl diphosphate + Isopentenyl diphosphate <=> Diphosphate + Geranylgeranyl diphosphate (R02061, EC 2.5.1.29). Catalysed by geranylgeranyl diphosphate synthase, type I: DVA86_08020, DVA86_08815, DVA86_34765.

## C5 isoprenoid biosynthesis, non-mevalonate pathway (module M00096, partly present)
1. D-Glyceraldehyde 3-phosphate + Pyruvate <=> 1-Deoxy-D-xylulose 5-phosphate. Pyruvate + D-Glyceraldehyde 3-phosphate <=> 1-Deoxy-D-xylulose 5-phosphate + CO2 (R05636, EC 2.2.1.7). Catalysed by 1-deoxy-D-xylulose-5-phosphate synthase: dxs (DVA86_08040), dxs (DVA86_09770), DVA86_33320.
2. 1-Deoxy-D-xylulose 5-phosphate => 2-C-Methyl-D-erythritol 4-phosphate. 2-C-Methyl-D-erythritol 4-phosphate + NADP+ <=> 1-Deoxy-D-xylulose 5-phosphate + NADPH + H+ (R05688, EC 1.1.1.267). Catalysed by 1-deoxy-D-xylulose-5-phosphate reductoisomerase: DVA86_33660.
3. 2-C-Methyl-D-erythritol 4-phosphate => 4-(Cytidine 5'-diphospho)-2-C-methyl-D-erythritol. 2-C-Methyl-D-erythritol 4-phosphate + CTP <=> 4-(Cytidine 5'-diphospho)-2-C-methyl-D-erythritol + Diphosphate (R05633, EC 2.7.7.60). Catalysed by 2-C-methyl-D-erythritol 4-phosphate cytidylyltransferase: DVA86_28175.
4. 4-(Cytidine 5'-diphospho)-2-C-methyl-D-erythritol => 2-Phospho-4-(cytidine 5'-diphospho)-2-C-methyl-D-erythritol. 4-(Cytidine 5'-diphospho)-2-C-methyl-D-erythritol + ATP <=> 2-Phospho-4-(cytidine 5'-diphospho)-2-C-methyl-D-erythritol + ADP (R05634, EC 2.7.1.148). Catalysed by 4-diphosphocytidyl-2-C-methyl-D-erythritol kinase: DVA86_31720.
5. 2-Phospho-4-(cytidine 5'-diphospho)-2-C-methyl-D-erythritol => 2-C-Methyl-D-erythritol 2,4-cyclodiphosphate. 2-Phospho-4-(cytidine 5'-diphospho)-2-C-methyl-D-erythritol <=> 2-C-Methyl-D-erythritol 2,4-cyclodiphosphate + CMP (R05637, EC 4.6.1.12). Catalysed by 2-C-methyl-D-erythritol 2,4-cyclodiphosphate synthase: DVA86_28180.
6. 2-C-Methyl-D-erythritol 2,4-cyclodiphosphate => 1-Hydroxy-2-methyl-2-butenyl 4-diphosphate. Reaction R08689 or R10859. No gene is listed for this step.
7. 1-Hydroxy-2-methyl-2-butenyl 4-diphosphate => Isopentenyl diphosphate. 1-Hydroxy-2-methyl-2-butenyl 4-diphosphate + 2 Reduced ferredoxin + 2 H+ <=> Isopentenyl diphosphate + 2 Oxidized ferredoxin + H2O (R05884, EC 1.17.7.4). Catalysed by 4-hydroxy-3-methylbut-2-en-1-yl diphosphate reductase: DVA86_16160, DVA86_34770.
8. Isopentenyl diphosphate <=> Dimethylallyl diphosphate (R01123, EC 5.3.3.2). Catalysed by isopentenyl-diphosphate Delta-isomerase: DVA86_07945.

## Further reactions
* Acetyl-CoA <=> Acetoacetyl-CoA. 2 Acetyl-CoA <=> CoA + Acetoacetyl-CoA (R00238, EC 2.3.1.9). Catalysed by acetyl-CoA C-acetyltransferase: DVA86_07840, DVA86_10785, DVA86_20865, DVA86_24220.
* (S)-3-Hydroxy-3-methylglutaryl-CoA <=> (R)-Mevalonate. (R)-Mevalonate + CoA + 2 NAD+ <=> (S)-3-Hydroxy-3-methylglutaryl-CoA + 2 NADH + 2 H+ (R02081, EC 1.1.1.88). Catalysed by hydroxymethylglutaryl-CoA reductase: DVA86_24520.
* trans-Anhydromevalonate 5-phosphate => Isopentenyl phosphate. trans-Anhydromevalonate 5-phosphate <=> Isopentenyl phosphate + CO2 (R12895, EC 4.1.1.126). Catalysed by flavin prenyltransferase: DVA86_10830.
* Geranyl diphosphate + Isopentenyl diphosphate => 2-cis,6-trans-Farnesyl diphosphate. Geranyl diphosphate + Isopentenyl diphosphate <=> 2-cis,6-trans-Farnesyl diphosphate + Diphosphate (R08528, EC 2.5.1.68). Catalysed by short-chain Z-isoprenyl diphosphate synthase: DVA86_29705.
* 1-Hydroxy-2-methyl-2-butenyl 4-diphosphate => Dimethylallyl diphosphate. Dimethylallyl diphosphate + 2 Oxidized ferredoxin + H2O <=> 1-Hydroxy-2-methyl-2-butenyl 4-diphosphate + 2 Reduced ferredoxin + 2 H+ (R08210, EC 1.17.7.4). Catalysed by 4-hydroxy-3-methylbut-2-en-1-yl diphosphate reductase: DVA86_16160, DVA86_34770.
* trans,trans-Farnesyl diphosphate => di-trans,poly-cis-Undecaprenyl diphosphate. trans,trans-Farnesyl diphosphate + 8 Isopentenyl diphosphate <=> di-trans,poly-cis-Undecaprenyl diphosphate + 8 Diphosphate (R06447, EC 2.5.1.31). Catalysed by undecaprenyl diphosphate synthase: DVA86_19845.

## Modules complete in this genome
* C10-C20 isoprenoid biosynthesis, bacteria (M00364)
* C10-C20 isoprenoid biosynthesis, archaea (M00365)
